N-acetylneuraminate metabolism in Microbacterium pygmaeum

Class: Amino-sugar metabolism. Proteins placed by automatic annotation (unreviewed entries).

Member: N-acylneuraminate cytidylyltransferase (EC 2.7.7.43). Genes: SAMN04489810_1565 (A0A1G7XWZ4)
  an N-acylneuraminate + CTP = a CMP-N-acyl-beta-neuraminate + diphosphate [RHEA:11344]
